Organism: Carpinus fangiana
Source: MapMan bin assignment (PLAZA 5.0)

Cytosolic (17):
Cfa000157, Cfa003151, Cfa006538, Cfa008158, Cfa009534, Cfa011509, Cfa012197, Cfa013071, Cfa013390, Cfa013577, Cfa014150, Cfa014326, Cfa016429, Cfa016538, Cfa018668, Cfa019397, Cfa020844

Methylglyoxal degradation (11):
Cfa000211, Cfa001187, Cfa003218, Cfa007732, Cfa007734, Cfa010307, Cfa020095, Cfa024396, Cfa025448, Cfa025793, Cfa026190

MapMan bin: Cellular respiration > glycolysis
Identifier: 2.1
Parent bin: Cellular respiration
Child terms with annotated genes: Cellular respiration > glycolysis > cytosolic glycolysis (17); Cellular respiration > glycolysis > methylglyoxal degradation (11)
